Organism: Oryza alta
Source: MapMan bin assignment (PLAZA 5.0)

Genes assigned to this bin (2):
- GWHGAZTO035538
- GWHGAZTO084449

MapMan bin: RNA biosynthesis > RNA polymerase II-dependent transcription > transcription elongation > SPT6-IWS1 transcription elongation complex > component SPT6
Identifier: 15.3.5.4.1
Parent bin: RNA biosynthesis > RNA polymerase II-dependent transcription > transcription elongation > SPT6-IWS1 transcription elongation complex
